Organism: Thalassovita mediterranea. Proteins placed by automatic annotation (unreviewed entries).

Member: 3-hydroxyacyl-CoA dehydrogenase (EC 1.1.1.35). Genes: fadB_2 (TM5383_02004, A0A0P1GQK9), fadJ_2 (TM5383_02221, A0A0P1GQV3), fadB_3 (TM5383_02420, A0A0P1GR54), fadJ_1 (TM5383_01944, A0A0P1H2V5)
  a (3S)-3-hydroxyacyl-CoA + NAD(+) = a 3-oxoacyl-CoA + NADH + H(+) [RHEA:22432]
Other members. Genes: echA6_2 (TM5383_01175, A0A0P1GNB3)

Pathway: fatty acid beta-oxidation (lipid metabolism) in Thalassovita mediterranea.
